Organism: Hordeum vulgare
Source: MapMan bin assignment (PLAZA 5.0)

Component RNPS1 (2):
Horvu_MOREX_1H01G018800, Horvu_MOREX_3H01G675600

Component SRm160 (1):
Horvu_MOREX_4H01G331600

Component PYM (1):
Horvu_MOREX_4H01G340800

Component ACINUS (2):
Horvu_MOREX_4H01G224000, Horvu_MOREX_2H01G195400

Component PININ (1):
Horvu_MOREX_4H01G038600

MapMan bin: Protein biosynthesis > mRNA quality control > Exon Junction complex (EJC) > peripheral components
Identifier: 17.3.1.2
Parent bin: Protein biosynthesis > mRNA quality control > Exon Junction complex (EJC)
Child terms with annotated genes: Protein biosynthesis > mRNA quality control > Exon Junction complex (EJC) > peripheral components > component RNPS1 (2); Protein biosynthesis > mRNA quality control > Exon Junction complex (EJC) > peripheral components > component SRm160 (1); Protein biosynthesis > mRNA quality control > Exon Junction complex (EJC) > peripheral components > component PYM (1); Protein biosynthesis > mRNA quality control > Exon Junction complex (EJC) > peripheral components > component ACINUS (2); Protein biosynthesis > mRNA quality control > Exon Junction complex (EJC) > peripheral components > component PININ (1)
